FoF1-type ATP synthase in Solimonas K1W22B-7

Genome GCF_003428335.1 (Gammaproteobacteria); 9 of 12 orthologous groups present.

- AtpA, FoF1-type ATP synthase, alpha subunit (COG0056; EC 7.1.2.2): D0B54_RS02625 (WP_117288916.1, 512 aa)
  ATP + H2O + 4 H(+)(in) = ADP + phosphate + 5 H(+)(out)
- AtpD, FoF1-type ATP synthase, beta subunit (COG0055; EC 7.1.2.2): D0B54_RS02635 (WP_117288920.1, 465 aa)
  ATP + H2O + 4 H(+)(in) = ADP + phosphate + 5 H(+)(out)
- AtpG, FoF1-type ATP synthase, gamma subunit (COG0224; EC 7.1.2.2): D0B54_RS02630 (WP_117288918.1, 286 aa)
  ATP + H2O + 4 H(+)(in) = ADP + phosphate + 5 H(+)(out)
- AtpH, FoF1-type ATP synthase, delta subunit (COG0712; EC 7.1.2.2): D0B54_RS02620 (WP_117288914.1, 178 aa)
  ATP + H2O + 4 H(+)(in) = ADP + phosphate + 5 H(+)(out)
- AtpC, FoF1-type ATP synthase, epsilon subunit (COG0355; EC 7.1.2.2): D0B54_RS02640 (WP_117288922.1, 139 aa)
  ATP + H2O + 4 H(+)(in) = ADP + phosphate + 5 H(+)(out)
- AtpB, FoF1-type ATP synthase, membrane subunit a (COG0356; EC 7.1.2.2): D0B54_RS02605 (WP_117288910.1, 267 aa)
  ATP + H2O + 4 H(+)(in) = ADP + phosphate + 5 H(+)(out)
- AtpF, FoF1-type ATP synthase, membrane subunit b or b' (COG0711; EC 7.1.2.2): D0B54_RS02615 (WP_117288912.1, 157 aa)
  ATP + H2O + 4 H(+)(in) = ADP + phosphate + 5 H(+)(out)
- AtpE, FoF1-type ATP synthase, membrane subunit c/Archaeal/vacuolar-type H+-ATPase, subunit K (COG0636; EC 7.1.2.2): D0B54_RS02610 (WP_104230843.1, 87 aa)
  ATP + H2O + 4 H(+)(in) = ADP + phosphate + 5 H(+)(out)
- AtpI, FoF1-type ATP synthase accessory protein AtpI (COG3312; EC 7.1.2.2): D0B54_RS02600 (WP_162932150.1, 114 aa)
  ATP + H2O + 4 H(+)(in) = ADP + phosphate + 5 H(+)(out)
Not found in this genome: AtpZ (COG5336), Atp1 (COG5756), AtpR (COG5757)
